epicuticular wax biosynthesis

Organism: Oryza sativa japonica Nipponbare
Source: RiceCyc 3.0 (computationally predicted pathway/genome database)

Identifier: PWY-282
Pathway class: Epidermal structures; Fatty Acids and Lipids
Expected taxonomic range: Embryophyta
Evidence: computational

Reaction steps:
1. a fatty acyl CoA + malonyl-CoA => a very long chain fatty acyl-CoA + CO2 (RXN-1026)
   enzyme: fatty acid elongase, encoded by LOC_Os10g07010.1 (LOC_OS10G07010.1), LOC_Os06g15250.1 (LOC_OS06G15250.1), LOC_Os06g15170.1 (LOC_OS06G15170.1), LOC_Os06g15020.1 (LOC_OS06G15020.1), LOC_Os06g14810.1 (LOC_OS06G14810.1), LOC_Os05g49290.1 (LOC_OS05G49290.1), LOC_Os04g02640.1 (LOC_OS04G02640.1), LOC_Os03g14170.1 (LOC_OS03G14170.1), LOC_Os03g12030.1 (LOC_OS03G12030.1), LOC_Os02g49920.1 (LOC_OS02G49920.1), LOC_Os01g34560.1 (LOC_OS01G34560.1)
   enzyme: fatty acid elongase 1-like protein, putative, encoded by LOC_Os07g15190.1 (LOC_OS07G15190.1)
2. NAD(P)H + a very long chain fatty acyl-CoA => NAD(P)+ + a fatty aldehyde (EC 1.2.1.50; RXN-1021)
   no enzyme is linked to this step in the database
3. a fatty aldehyde => an alkane + CO (EC 4.1.99.5; RXN-1025)
   no enzyme is linked to this step in the database
4. an alkane => a secondary alcohol (RXN-1022)
   no enzyme is linked to this step in the database
5. a secondary alcohol => a ketone + a methyl-ethyl-ketone (EC 1.1.99; RXN-1023)
   no enzyme is linked to this step in the database
6. NAD(P)H + a fatty aldehyde => NAD(P)+ + a primary alcohol (EC 1.1.1.2; RXN-1024)
   no enzyme is linked to this step in the database
   follows step 2

Genes (12): LOC_Os10g07010.1, LOC_Os07g15190.1, LOC_Os06g15250.1, LOC_Os06g15170.1, LOC_Os06g15020.1, LOC_Os06g14810.1, LOC_Os05g49290.1, LOC_Os04g02640.1, LOC_Os03g14170.1, LOC_Os03g12030.1, LOC_Os02g49920.1, LOC_Os01g34560.1
